Pyridoxal 5'-phosphate biosynthesis in Hoylesella timonensis CRIS 5C-B1

Class: Cofactor biosynthesis. Proteins placed by automatic annotation (unreviewed entries).

Member: pyridoxal 5'-phosphate synthase (glutamine hydrolyzing) (EC 4.3.3.6). Genes: pdxS (HMPREF9019_1914, D1VXS9)
  aldehydo-D-ribose 5-phosphate + D-glyceraldehyde 3-phosphate + L-glutamine = pyridoxal 5'-phosphate + L-glutamate + phosphate + 3 H2O + H(+) [RHEA:31507]
Member: pyridoxal 5'-phosphate synthase (glutamine hydrolyzing) (EC 4.3.3.6); glutaminase (EC 3.5.1.2). Genes: pdxT (HMPREF9019_1915, D1VXT0)
  aldehydo-D-ribose 5-phosphate + D-glyceraldehyde 3-phosphate + L-glutamine = pyridoxal 5'-phosphate + L-glutamate + phosphate + 3 H2O + H(+) [RHEA:31507]
  L-glutamine + H2O = L-glutamate + NH4(+) [RHEA:15889]
